Glyoxylate cycle in Paenarthrobacter nitroguajacolicus

Class: Carbohydrate metabolism. Proteins placed by automatic annotation (unreviewed entries).

Sub-pathway: (S)-malate from isocitrate
Step 2 of 2: malate synthase (EC 2.3.3.9). Genes: aceB (FQP90_20620, A0A558GPH2), FQP90_11440 (A0A558H161)
  glyoxylate + acetyl-CoA + H2O = (S)-malate + CoA + H(+) [RHEA:18181]
